Organism: Paenibacillus pectinilyticus. Proteins placed by automatic annotation (unreviewed entries).

Member: anhydro-N-acetylmuramic acid kinase (EC 2.7.1.170). Genes: anmK (A8709_06365, A0A1C0ZT88)
  1,6-anhydro-N-acetyl-beta-muramate + ATP + H2O = N-acetyl-D-muramate 6-phosphate + ADP + H(+) [RHEA:24952]

Pathway: peptidoglycan recycling (cell wall biogenesis) in Paenibacillus pectinilyticus.
